Thiamine metabolism - Pelodictyon luteolum
KEGG pathway plt00730
Organism: Pelodictyon luteolum (Prokaryotes > Bacteria > Chlorobiota > Pelodictyon)
Derived from the reference map by orthology, which does not show that the pathway is active here.
Class: Metabolism > Metabolism of cofactors and vitamins

Thiamine biosynthesis, prokaryotes, AIR (+ DXP/tyrosine) => TMP/TPP (module M00127, partly present)
Step 1: Sulfur-carrier protein => Adenylyl-[sulfur-carrier protein]. Reaction R07459. No gene is listed for this step.
Step 2: Adenylyl-[sulfur-carrier protein] => Thiocarboxy-[sulfur-carrier protein]. Reaction R07461. No gene is listed for this step.
Step 3: New starting compound: L-Tyrosine => Iminoglycine. L-Tyrosine + S-Adenosyl-L-methionine + Reduced acceptor <=> Iminoglycine + 4-Cresol + 5'-Deoxyadenosine + L-Methionine + Acceptor (R10246, EC 4.1.99.19). Catalysed by 2-iminoacetate synthase: Plut_1566.
Step 4: 1-Deoxy-D-xylulose 5-phosphate + Iminoglycine + Thiocarboxy-[sulfur-carrier protein] => 2-[(2R,5Z)-2-Carboxy-4-methylthiazol-5(2H)-ylidene]ethyl phosphate. 1-Deoxy-D-xylulose 5-phosphate + Iminoglycine + Thiocarboxy-[sulfur-carrier protein] <=> 2-[(2R,5Z)-2-Carboxy-4-methylthiazol-5(2H)-ylidene]ethyl phosphate + Sulfur-carrier protein + 2 H2O (R10247, EC 2.8.1.10). Catalysed by thiazole synthase: Plut_1565.
Step 5: 2-[(2R,5Z)-2-Carboxy-4-methylthiazol-5(2H)-ylidene]ethyl phosphate => 2-(2-Carboxy-4-methylthiazol-5-yl)ethyl phosphate. Reaction R09977. No gene is listed for this step.
Step 6: New starting compound: Aminoimidazole ribotide => 4-Amino-2-methyl-5-(phosphooxymethyl)pyrimidine. Aminoimidazole ribotide + S-Adenosyl-L-methionine <=> 4-Amino-2-methyl-5-(phosphooxymethyl)pyrimidine + 5'-Deoxyadenosine + L-Methionine + Formate + CO (R03472, EC 4.1.99.17). Catalysed by phosphomethylpyrimidine synthase: Plut_1463.
Step 7: 4-Amino-2-methyl-5-(phosphooxymethyl)pyrimidine => 4-Amino-5-hydroxymethyl-2-methylpyrimidine diphosphate. ATP + 4-Amino-2-methyl-5-(phosphooxymethyl)pyrimidine <=> ADP + 4-Amino-5-hydroxymethyl-2-methylpyrimidine diphosphate (R04509, EC 2.7.4.7). Catalysed by hydroxymethylpyrimidine/phosphomethylpyrimidine kinase: Plut_0957.
Step 8: 4-Amino-5-hydroxymethyl-2-methylpyrimidine diphosphate + 2-(2-Carboxy-4-methylthiazol-5-yl)ethyl phosphate => Thiamin monophosphate. 4-Amino-5-hydroxymethyl-2-methylpyrimidine diphosphate + 2-(2-Carboxy-4-methylthiazol-5-yl)ethyl phosphate <=> Thiamin monophosphate + Diphosphate + CO2 (R10712, EC 2.5.1.3). Catalysed by thiamine-phosphate pyrophosphorylase: Plut_0958, Plut_0959.
Step 9: Thiamin monophosphate => Thiamin diphosphate. ATP + Thiamin monophosphate <=> ADP + Thiamin diphosphate (R00617, EC 2.7.4.16). Catalysed by thiamine-monophosphate kinase: Plut_1928.

Thiamine salvage pathway, HMP/HET => TMP (module M00899, partly present)
Step 1: 5-(2-Hydroxyethyl)-4-methylthiazole => 4-Methyl-5-(2-phosphooxyethyl)thiazole. Reaction R04448. No gene is listed for this step.
Step 2: New starting compound: 4-Amino-5-hydroxymethyl-2-methylpyrimidine => 4-Amino-2-methyl-5-(phosphooxymethyl)pyrimidine. ATP + 4-Amino-5-hydroxymethyl-2-methylpyrimidine <=> ADP + 4-Amino-2-methyl-5-(phosphooxymethyl)pyrimidine (R03471, EC 2.7.1.49). Catalysed by hydroxymethylpyrimidine/phosphomethylpyrimidine kinase: Plut_0957.
Step 3: 4-Amino-2-methyl-5-(phosphooxymethyl)pyrimidine => 4-Amino-5-hydroxymethyl-2-methylpyrimidine diphosphate. Reaction R04509 (Plut_0957), as in step 7 of module M00127.
Step 4: 4-Amino-5-hydroxymethyl-2-methylpyrimidine diphosphate + 4-Methyl-5-(2-phosphooxyethyl)thiazole => Thiamin monophosphate. 4-Amino-5-hydroxymethyl-2-methylpyrimidine diphosphate + 4-Methyl-5-(2-phosphooxyethyl)thiazole <=> Diphosphate + Thiamin monophosphate (R03223, EC 2.5.1.3). Catalysed by thiamine-phosphate pyrophosphorylase: Plut_0958, Plut_0959.

Further reactions
  Thiamin monophosphate => Thiamine. Thiamin monophosphate + H2O <=> Thiamine + Orthophosphate (R02135, EC 3.1.3.1, 3.1.3.100). Catalysed by alkaline phosphatase: Plut_2085; ribosome biogenesis GTPase / thiamine phosphate phosphatase: Plut_0351.
  Thiamin diphosphate => Thiamin monophosphate. Thiamin diphosphate + H2O <=> Thiamin monophosphate + Orthophosphate (R00615, EC 3.6.1.-). Catalysed by ribosome biogenesis GTPase / thiamine phosphate phosphatase: Plut_0351.
  Thiamin diphosphate => Thiamin triphosphate. Thiamin diphosphate + ADP <=> Thiamin triphosphate + AMP (R11319, EC 2.7.4.3). Catalysed by adenylate kinase: Plut_0949.
  D-Glyceraldehyde 3-phosphate + Pyruvate => 1-Deoxy-D-xylulose 5-phosphate. Pyruvate + D-Glyceraldehyde 3-phosphate <=> 1-Deoxy-D-xylulose 5-phosphate + CO2 (R05636, EC 2.2.1.7). Catalysed by 1-deoxy-D-xylulose-5-phosphate synthase: Plut_0450.
  [Enzyme]-cysteine + L-Cysteine => [Enzyme]-S-sulfanylcysteine. [Enzyme]-cysteine + L-Cysteine <=> [Enzyme]-S-sulfanylcysteine + L-Alanine (R07460, EC 2.8.1.7). Catalysed by cysteine desulfurase: Plut_0235.
